A KEGG organism pathway
Organism: Actinobacillus equuli subsp. equuli (Prokaryotes > Bacteria > other Gammaproteobacteria > Actinobacillus)
Derived from the reference map by orthology, which does not show that the pathway is active here.

[Reactions]
* 1D-myo-Inositol 3-phosphate => myo-Inositol. 1D-myo-Inositol 3-phosphate + H2O <=> myo-Inositol + Orthophosphate (R01187, EC 3.1.3.25). Catalysed by myo-inositol-1(or 4)-monophosphatase: ACEE_06260.
* Inositol 1-phosphate => myo-Inositol. Inositol 1-phosphate + H2O <=> myo-Inositol + Orthophosphate (R01185, EC 3.1.3.25). Catalysed by myo-inositol-1(or 4)-monophosphatase: ACEE_06260.
* Glycerone phosphate => D-Glyceraldehyde 3-phosphate. D-Glyceraldehyde 3-phosphate <=> Glycerone phosphate (R01015, EC 5.3.1.1). Catalysed by triosephosphate isomerase (TIM): ACEE_07930.
* myo-Inositol 4-phosphate => myo-Inositol. myo-Inositol 4-phosphate + H2O <=> myo-Inositol + Orthophosphate (R01186, EC 3.1.3.25). Catalysed by myo-inositol-1(or 4)-monophosphatase: ACEE_06260.

Name of this pathway: Inositol phosphate metabolism - Actinobacillus equuli subsp. equuli
KEGG pathway aeu00562
Class: Metabolism > Carbohydrate metabolism
